Regulon: 316163 targets
Species: Arabidopsis lyrata
Database: PlantRegMap
Method: promoter motif matches that lie in conserved elements or pass the FunTFBS conservation filter

Targets with a functional binding site (FunTFBS) (15):
472381, 477581, 480711, 481213, 485131, 489454, 496013, 893775, 899542, 901375, 923153, 927841, 927901, 939830, 943233

Targets with a motif in a conserved element (117):
941319 936134 890287 471279 490589 951545 931690 931246 892457 471301 490270 490677 315228 923527 908290 928610 901082 490588 932731 483695 889976 314742 493117 935057 928663
471873 934805 932026 492478 943368 475077 476954 893810 906179 921722 472319 939446 489466 494253 470192 935645 951518 476652 481030 486650 487989 483635 474085 473628 944105
942728 490741 932377 478735 921175 472926 933740 937014 325952 937199 331885 328588 487593 951196 921902 484774 321490 485414 475300 927006 475143 925100 485811 332601 491758
900057 930309 312524 941053 927917 485431 931489 492401 486805 493423 471171 474978 476650 920450 478310 943386 330887 940654 926066 490619 946545 930508 888084 928461 937824
471829 488158 916775 950559 490740 919901 474565 473255 482088 486516 932031 473640 921010 488011 355153 495645 471300
